Organism: Homo sapiens

Components:
1. HOXB9 (Homeobox protein Hox-B9, UniProt P17482)
2. HOXC9 (Homeobox protein Hox-C9, UniProt P31274)
3. KLHL12 (Kelch-like protein 12, UniProt Q53G59)

hu.MAP: huMAP3_12937.1
Evidence: machine learning method evidence used in automatic assertion (ECO:0008004)

Complex: Predicted complex HOXB9-HOXC9-KLHL12
Complex Portal accession: CPX-14134